# Porphyrin metabolism - Thermomicrobium roseum
KEGG pathway tro00860
Organism: Thermomicrobium roseum (Prokaryotes > Bacteria > Thermomicrobiota > Thermomicrobium)
The steps and any description are KEGG's general ones. This genome's genes are matched to them by orthology.
Only part of this genome's gene assignments is listed here.
Class: Metabolism > Metabolism of cofactors and vitamins

Porphyrins are a group of chemical compounds with the backbone ring structure consisting of four linked pyrrole units. Metal complexes of porphyrins, as well as those of corrinoids with the one-carbon shorter ring structure, play important biological roles. They include iron-containing heme, magnesium-containing chlorophyll, nickel-containing coenzyme F430 and cobalt-containing cobamide (such as vitamin B12 coenzyme) as shown in this map.

Heme biosynthesis, plants and bacteria, glutamate => heme (module M00121, partly present):
Step 1: L-Glutamate => L-Glutamyl-tRNA(Glu). tRNA(Glu) + L-Glutamate + ATP <=> L-Glutamyl-tRNA(Glu) + Diphosphate + AMP (R05578, EC 6.1.1.17). Catalysed by glutamyl-tRNA synthetase: gltX (trd_1890).
Step 2: L-Glutamyl-tRNA(Glu) => (S)-4-Amino-5-oxopentanoate. L-Glutamyl-tRNA(Glu) + NADPH + H+ <=> (S)-4-Amino-5-oxopentanoate + tRNA(Glu) + NADP+ (R04109, EC 1.2.1.70). Catalysed by glutamyl-tRNA reductase: hemA (trd_1122).
Step 3: (S)-4-Amino-5-oxopentanoate => 5-Aminolevulinate. 5-Aminolevulinate <=> (S)-4-Amino-5-oxopentanoate (R02272, EC 5.4.3.8). Catalysed by glutamate-1-semialdehyde 2,1-aminomutase: hemL (trd_1123), trd_1421, trd_1611, trd_A0752.
Step 4: 5-Aminolevulinate => Porphobilinogen. 2 5-Aminolevulinate <=> Porphobilinogen + 2 H2O (R00036, EC 4.2.1.24). Catalysed by porphobilinogen synthase: hemB (trd_1124).
Step 5: Porphobilinogen => Hydroxymethylbilane. 4 Porphobilinogen + H2O <=> Hydroxymethylbilane + 4 Ammonia (R00084, EC 2.5.1.61). Catalysed by hydroxymethylbilane synthase: hemD (trd_1125).
Step 6: Hydroxymethylbilane => Uroporphyrinogen III. Reaction R03165.
Step 7: Uroporphyrinogen III => Coproporphyrinogen III. Uroporphyrinogen III <=> Coproporphyrinogen III + 4 CO2 (R03197, EC 4.1.1.37). Catalysed by uroporphyrinogen decarboxylase: hemE (trd_1384), trd_1579.
Step 8: Coproporphyrinogen III => Protoporphyrinogen IX. Reaction R03220 or R06895.
Step 9: Protoporphyrinogen IX => Protoporphyrin. Protoporphyrinogen IX + 3 Oxygen <=> Protoporphyrin + 3 Hydrogen peroxide (R03222, EC 1.3.3.4). Catalysed by protoporphyrinogen/coproporphyrinogen III oxidase: hemG (trd_1381).
Step 10: Protoporphyrin => Heme. Protoporphyrin + Fe2+ <=> Heme + 2 H+ (R00310, EC 4.98.1.1). Catalysed by protoporphyrin/coproporphyrin ferrochelatase: hemH (trd_1383).

Heme biosynthesis, bacteria, glutamyl-tRNA => coproporphyrin III => heme (module M00926, partly present):
Step 1: L-Glutamyl-tRNA(Glu) => (S)-4-Amino-5-oxopentanoate. Reaction R04109 (hemA), as in step 2 of module M00121.
Step 2: (S)-4-Amino-5-oxopentanoate => 5-Aminolevulinate. Reaction R02272 (hemL, trd_1421, trd_1611, trd_A0752), as in step 3 of module M00121.
Step 3: 5-Aminolevulinate => Porphobilinogen. Reaction R00036 (hemB), as in step 4 of module M00121.
Step 4: Porphobilinogen => Hydroxymethylbilane. Reaction R00084 (hemD), as in step 5 of module M00121.
Step 5: Hydroxymethylbilane => Uroporphyrinogen III. Reaction R03165.
Step 6: Uroporphyrinogen III => Coproporphyrinogen III. Reaction R03197 (hemE, trd_1579), as in step 7 of module M00121.
Step 7: Coproporphyrinogen III => Coproporphyrin III. Coproporphyrinogen III + 3 Oxygen <=> Coproporphyrin III + 3 Hydrogen peroxide (R04178, EC 1.3.3.15). Catalysed by protoporphyrinogen/coproporphyrinogen III oxidase: hemG.
Step 8: Coproporphyrin III => Fe-coproporphyrin III. Fe-coproporphyrin III + 2 H+ <=> Coproporphyrin III + Fe2+ (R11329, EC 4.99.1.9). Catalysed by protoporphyrin/coproporphyrin ferrochelatase: hemH.
Step 9: Fe-coproporphyrin III => Heme. Reaction R11522.

Further reactions:
* Cob(II)yrinate a,c diamide => Adenosyl cobyrinate a,c diamide. 2 ATP + 2 Cob(II)yrinate a,c diamide + [Reduced NADPH---hemoprotein reductase] <=> 2 Triphosphate + 2 Adenosyl cobyrinate a,c diamide + [Oxidized NADPH---hemoprotein reductase] (R12184, EC 2.5.1.17). Catalysed by cob(I)alamin adenosyltransferase: trd_0547; cob(I)alamin adenosyltransferase: trd_0805.
* Cob(I)yrinate a,c diamide => Adenosyl cobyrinate a,c diamide. Cob(I)yrinate a,c diamide + ATP <=> Adenosyl cobyrinate a,c diamide + Triphosphate (R05220, EC 2.5.1.17). Catalysed by cob(I)alamin adenosyltransferase: trd_0547; cob(I)alamin adenosyltransferase: trd_0805.
* Uroporphyrinogen I => Coproporphyrinogen I. Uroporphyrinogen I <=> Coproporphyrinogen I + 4 CO2 (R04972, EC 4.1.1.37). Catalysed by uroporphyrinogen decarboxylase: hemE, trd_1579.
* Protoporphyrin => Magnesium protoporphyrin. ATP + Protoporphyrin + Magnesium cation + H2O <=> ADP + Orthophosphate + Magnesium protoporphyrin + 2 H+ (R03877, EC 6.6.1.1). Catalysed by magnesium chelatase subunit I: trd_A0505.
* Fe2+ => Fe3+. Oxygen + 4 Fe2+ + 4 H+ <=> 4 Fe3+ + 2 H2O (R00078, EC 1.16.3.1). Catalysed by bacterioferritin: trd_0163; multicopper oxidase: trd_A0228.
* Heme => Heme O. Heme + H2O + trans,trans-Farnesyl diphosphate <=> Heme O + Diphosphate (R07411, EC 2.5.1.141). Catalysed by heme o synthase: trd_A0395.
* Heme O => Heme A. Heme O + H2O + 2 Acceptor <=> Heme A + 2 Reduced acceptor (R07412, EC 1.17.99.9). Catalysed by heme a synthase: trd_A0150.
* Cob(I)alamin => Cobamide coenzyme. ATP + Cob(I)alamin <=> Triphosphate + Cobamide coenzyme (R01492, EC 2.5.1.17). Catalysed by cob(I)alamin adenosyltransferase: trd_0547; cob(I)alamin adenosyltransferase: trd_0805.
* Cobinamide => Adenosyl cobinamide. ATP + Cobinamide <=> Triphosphate + Adenosyl cobinamide (R07268, EC 2.5.1.17). Catalysed by cob(I)alamin adenosyltransferase: trd_0547; cob(I)alamin adenosyltransferase: trd_0805.
